Pathway: Phenylalanine, tyrosine and tryptophan biosynthesis - Solibacillus sp. R5-41
KEGG pathway sob00400
Organism: Solibacillus sp. R5-41 (Prokaryotes > Bacteria > Bacilli > Solibacillus)
Projected from a reference pathway through KEGG orthologs, so not all of it need apply to this organism.
Class: Metabolism > Amino acid metabolism

## Shikimate pathway, phosphoenolpyruvate + erythrose-4P => chorismate (module M00022, complete in this genome)
1) Phosphoenolpyruvate + D-Erythrose 4-phosphate => 2-Dehydro-3-deoxy-D-arabino-heptonate 7-phosphate. Phosphoenolpyruvate + D-Erythrose 4-phosphate + H2O <=> 2-Dehydro-3-deoxy-D-arabino-heptonate 7-phosphate + Orthophosphate (R01826, EC 2.5.1.54). Catalysed by 3-deoxy-7-phosphoheptulonate synthase / chorismate mutase: CSE16_16170.
2) 2-Dehydro-3-deoxy-D-arabino-heptonate 7-phosphate => 3-Dehydroquinate. 2-Dehydro-3-deoxy-D-arabino-heptonate 7-phosphate <=> 3-Dehydroquinate + Orthophosphate (R03083, EC 4.2.3.4). Catalysed by 3-dehydroquinate synthase: CSE16_05930.
3) 3-Dehydroquinate <=> 3-Dehydroshikimate. 3-Dehydroquinate <=> 3-Dehydroshikimate + H2O (R03084, EC 4.2.1.10). Catalysed by 3-dehydroquinate dehydratase II: aroQ (CSE16_13395).
4) 3-Dehydroshikimate <=> Shikimate. Shikimate + NADP+ <=> 3-Dehydroshikimate + NADPH + H+ (R02413, EC 1.1.1.25). Catalysed by shikimate dehydrogenase: aroE (CSE16_14785).
5) Shikimate => Shikimate 3-phosphate. ATP + Shikimate <=> ADP + Shikimate 3-phosphate (R02412, EC 2.7.1.71). Catalysed by shikimate kinase: CSE16_13805.
6) Shikimate 3-phosphate <=> 5-O-(1-Carboxyvinyl)-3-phosphoshikimate. Phosphoenolpyruvate + Shikimate 3-phosphate <=> Orthophosphate + 5-O-(1-Carboxyvinyl)-3-phosphoshikimate (R03460, EC 2.5.1.19). Catalysed by 3-phosphoshikimate 1-carboxyvinyltransferase: aroA (CSE16_05950).
7) 5-O-(1-Carboxyvinyl)-3-phosphoshikimate => Chorismate. 5-O-(1-Carboxyvinyl)-3-phosphoshikimate <=> Chorismate + Orthophosphate (R01714, EC 4.2.3.5). Catalysed by chorismate synthase: CSE16_05925.

## Tryptophan biosynthesis, chorismate => tryptophan (module M00023, complete in this genome)
1) Chorismate => Anthranilate. Chorismate + Ammonia <=> Anthranilate + Pyruvate + H2O (R00985, EC 4.1.3.27). Catalysed by anthranilate synthase component I: CSE16_14120, CSE16_02085; anthranilate synthase component II: CSE16_14115. Alternatively: Chorismate + L-Glutamine <=> Anthranilate + Pyruvate + L-Glutamate (R00986, EC 4.1.3.27). Catalysed by anthranilate synthase component I: CSE16_14120, CSE16_02085; anthranilate synthase component II: CSE16_14115.
2) Anthranilate <=> N-(5-Phospho-D-ribosyl)anthranilate. N-(5-Phospho-D-ribosyl)anthranilate + Diphosphate <=> Anthranilate + 5-Phospho-alpha-D-ribose 1-diphosphate (R01073, EC 2.4.2.18). Catalysed by anthranilate phosphoribosyltransferase: trpD (CSE16_02080).
3) N-(5-Phospho-D-ribosyl)anthranilate <=> 1-(2-Carboxyphenylamino)-1-deoxy-D-ribulose 5-phosphate (R03509, EC 5.3.1.24). Catalysed by phosphoribosylanthranilate isomerase: CSE16_02070.
4) 1-(2-Carboxyphenylamino)-1-deoxy-D-ribulose 5-phosphate <=> Indoleglycerol phosphate. 1-(2-Carboxyphenylamino)-1-deoxy-D-ribulose 5-phosphate <=> Indoleglycerol phosphate + CO2 + H2O (R03508, EC 4.1.1.48). Catalysed by indole-3-glycerol phosphate synthase: CSE16_02075.
5) Indoleglycerol phosphate <=> L-Tryptophan. L-Serine + Indoleglycerol phosphate <=> L-Tryptophan + D-Glyceraldehyde 3-phosphate + H2O (R02722, EC 4.2.1.20). Catalysed by tryptophan synthase alpha chain: CSE16_02060; tryptophan synthase beta chain: trpB (CSE16_02695), trpB (CSE16_02065).

## Phenylalanine biosynthesis, chorismate => phenylpyruvate => phenylalanine (module M00024, partly present)
1) Chorismate <=> Prephenate (R01715, EC 5.4.99.5). Catalysed by chorismate mutase: aroH (CSE16_05935); chorismate mutase: CSE16_15030; 3-deoxy-7-phosphoheptulonate synthase / chorismate mutase: CSE16_16170.
2) Prephenate => Phenylpyruvate. Prephenate <=> Phenylpyruvate + H2O + CO2 (R01373, EC 4.2.1.51). Catalysed by prephenate dehydratase: CSE16_15025.
3) Phenylpyruvate <=> L-Phenylalanine. L-Phenylalanine + 2-Oxoglutarate <=> Phenylpyruvate + L-Glutamate (R00694, EC 2.6.1.1, 2.6.1.9). Catalysed by aspartate aminotransferase: CSE16_06180; histidinol-phosphate aminotransferase: CSE16_05940.

## Tyrosine biosynthesis, chorismate => HPP => tyrosine (module M00025, partly present)
1) Chorismate <=> Prephenate. Reaction R01715 (aroH, CSE16_15030, CSE16_16170), as in step 1 of module M00024.
2) Prephenate <=> 3-(4-Hydroxyphenyl)pyruvate. Prephenate + NAD+ <=> 3-(4-Hydroxyphenyl)pyruvate + CO2 + NADH + H+ (R01728, EC 1.3.1.12). Catalysed by prephenate dehydrogenase: CSE16_05945.
3) 3-(4-Hydroxyphenyl)pyruvate <=> L-Tyrosine. L-Tyrosine + 2-Oxoglutarate <=> 3-(4-Hydroxyphenyl)pyruvate + L-Glutamate (R00734, EC 2.6.1.1, 2.6.1.9). Catalysed by aspartate aminotransferase: CSE16_06180; histidinol-phosphate aminotransferase: CSE16_05940.

## Further reactions
* L-Arogenate => L-Phenylalanine. L-Arogenate <=> L-Phenylalanine + H2O + CO2 (R00691, EC 4.2.1.51). Catalysed by prephenate dehydratase: CSE16_15025.
* Indoleglycerol phosphate <=> Indole. Indoleglycerol phosphate <=> Indole + D-Glyceraldehyde 3-phosphate (R02340, EC 4.2.1.20). Catalysed by tryptophan synthase alpha chain: CSE16_02060; tryptophan synthase beta chain: trpB.
* Indole => L-Tryptophan. L-Serine + Indole <=> L-Tryptophan + H2O (R00674, EC 4.2.1.20). Catalysed by tryptophan synthase alpha chain: CSE16_02060; tryptophan synthase beta chain: trpB.

## Modules complete in this genome
* Shikimate pathway, phosphoenolpyruvate + erythrose-4P => chorismate (M00022)
* Tryptophan biosynthesis, chorismate => tryptophan (M00023)
